Clusters of the STRING functional association network
Organism: Juglans regia
Each line gives the genes, then the name.

LOC108987197, LOC108988642, LOC108990367, LOC108996706, LOC108997250, LOC108997535, LOC109001610, LOC109007302, LOC109015344, LOC109016886, LOC109020377 -> Reverse transcriptase domain, and Reverse transcriptase (RNA-dependent DNA polymerase)
LOC108988642, LOC108996706, LOC108997535, LOC109001610, LOC109007302, LOC109015344 -> Zinc-binding in reverse transcriptase, and Reverse transcriptase domain
LOC108979056, LOC108979518, LOC108982138, LOC108982526, LOC108983262, LOC108983970, LOC108984065, LOC108984198, LOC108984903, LOC108986441, LOC108986493, LOC108987722, LOC108989318, LOC108990366, LOC108990797, LOC108991493, LOC108991506, LOC108993568, LOC108995532, LOC108995598, LOC108996747, LOC108998122, LOC108998395, LOC108999110, LOC108999248, LOC108999324, LOC109000169, LOC109000190, LOC109001468, LOC109002494, LOC109005000, LOC109005765, LOC109005857, LOC109006550, LOC109006970, LOC109008187, LOC109010106, LOC109011657, LOC109012234, LOC109012414, LOC109012522, LOC109012621, LOC109014165, LOC109015182, LOC109015483, LOC109015639, LOC109017096, LOC109017274, LOC109018167, LOC109019036, LOC109020601, LOC109021017, LOC109021601, LOC109021998, LOC109022269 -> Mixed, incl. Endonuclease/Exonuclease/phosphatase family, and Domain of unknown function DUF659
LOC108982138, LOC108983970, LOC108984198, LOC108986441, LOC108986493, LOC108989318, LOC108990366, LOC108990797, LOC108991493, LOC108991506, LOC108993568, LOC108995532, LOC108995598, LOC108996747, LOC108998395, LOC108999110, LOC109000169, LOC109000190, LOC109001468, LOC109005000, LOC109005765, LOC109005857, LOC109006550, LOC109006970, LOC109008187, LOC109011657, LOC109012234, LOC109012414, LOC109012621, LOC109014165, LOC109015182, LOC109015483, LOC109017096, LOC109017274, LOC109021017, LOC109021601, LOC109021998 -> Mostly uncharacterized, incl. Domain of unknown function DUF659, and Endonuclease/Exonuclease/phosphatase family
LOC108984198, LOC108986493, LOC108989318, LOC108991493, LOC108993568, LOC108995532, LOC108996747, LOC108999110, LOC109000169, LOC109000190, LOC109005765, LOC109006550, LOC109008187, LOC109012621, LOC109015182, LOC109015483, LOC109017096, LOC109017274 -> Mixed, incl. Domain of unknown function DUF659, and Endonuclease/Exonuclease/phosphatase family
LOC108986493, LOC108991493, LOC108993568, LOC108995532, LOC108996747, LOC108999110, LOC109000169, LOC109000190 -> Mixed, incl. Domain of unknown function DUF659, and Transposase-associated domain
LOC108984198, LOC108989318, LOC109005765, LOC109012621, LOC109015182, LOC109015483, LOC109017096, LOC109017274 -> Mixed, incl. Domain of unknown function DUF659, and Endonuclease/Exonuclease/phosphatase family
LOC108983970, LOC108986441, LOC108990797, LOC108991506, LOC108995598, LOC108998395, LOC109001468, LOC109005000, LOC109005857, LOC109006970, LOC109011657, LOC109012234, LOC109012414, LOC109014165, LOC109021017, LOC109021601, LOC109021998 -> Mixed, incl. Domain of unknown function DUF659, and Endonuclease/exonuclease/phosphatase superfamily
LOC108983970, LOC108986441, LOC108990797, LOC108998395, LOC109021998 -> Mixed, incl. Endonuclease/exonuclease/phosphatase superfamily
LOC109005857, LOC109006970, LOC109012234, LOC109014165, LOC109021017 -> Mixed, incl. hAT family C-terminal dimerisation region
LOC108979056, LOC108982526, LOC108983262, LOC108984903, LOC108987722, LOC108998122, LOC108999324, LOC109002494, LOC109010106, LOC109012522, LOC109015639, LOC109018167, LOC109019036, LOC109020601, LOC109022269 -> Mixed, incl. Endonuclease/Exonuclease/phosphatase family, and Zinc-binding in reverse transcriptase
LOC108979056, LOC108982526, LOC108983262, LOC108987722, LOC108998122, LOC109010106, LOC109018167, LOC109019036, LOC109020601, LOC109022269 -> Endonuclease/Exonuclease/phosphatase family, and Zinc-binding in reverse transcriptase
LOC108979056, LOC108983262, LOC108998122, LOC109018167, LOC109022269 -> Endonuclease/Exonuclease/phosphatase family, and Zinc-binding in reverse transcriptase
LOC108982526, LOC108987722, LOC109010106, LOC109019036, LOC109020601 -> Endonuclease/exonuclease/phosphatase, and Zinc-binding in reverse transcriptase
LOC108979106, LOC108979553, LOC108980270, LOC108980278, LOC108980526, LOC108981313, LOC108982368, LOC108982660, LOC108983999, LOC108984920, LOC108990422, LOC108990925, LOC108990926, LOC108990985, LOC108992330, LOC108992578, LOC108994987, LOC108995288, LOC108995794, LOC109002390, LOC109003893, LOC109005614, LOC109006736, LOC109006749, LOC109008271, LOC109009924, LOC109010143, LOC109010137, LOC109010492, LOC109010516, LOC109015132, LOC109015591, LOC109016356, LOC109016362, LOC109016836, LOC109017083, LOC109017302, LOC109017820, LOC109020179, LOC109020901, LOC109021718 -> Mixed, incl. hAT family C-terminal dimerisation region, and Protein of unknown function (DUF 659)
LOC108979553, LOC108980270, LOC108980278, LOC108980526, LOC108981313, LOC108982368, LOC108982660, LOC108983999, LOC108984920, LOC108990925, LOC108990985, LOC108992330, LOC108992578, LOC108994987, LOC108995288, LOC108995794, LOC109002390, LOC109003893, LOC109005614, LOC109006736, LOC109006749, LOC109008271, LOC109009924, LOC109010143, LOC109010137, LOC109010492, LOC109010516, LOC109015132, LOC109015591, LOC109016356, LOC109016362, LOC109016836, LOC109017083, LOC109017302, LOC109017820, LOC109021718 -> Mixed, incl. hAT family C-terminal dimerisation region, and Protein of unknown function (DUF 659)
LOC108979553, LOC108980270, LOC108980278, LOC108980526, LOC108981313, LOC108982660, LOC108983999, LOC108984920, LOC108990925, LOC108990985, LOC108992330, LOC108992578, LOC108994987, LOC108995288, LOC108995794, LOC109003893, LOC109005614, LOC109006736, LOC109006749, LOC109010143, LOC109010137, LOC109010516, LOC109015132, LOC109015591, LOC109016356, LOC109016362, LOC109016836, LOC109017083, LOC109017302, LOC109017820, LOC109021718 -> Mixed, incl. Protein of unknown function (DUF 659), and hAT family C-terminal dimerisation region
LOC108979553, LOC108980270, LOC108980526, LOC108981313, LOC108983999, LOC108984920, LOC108990985, LOC108992330, LOC108992578, LOC108995288, LOC108995794, LOC109003893, LOC109006736, LOC109010143, LOC109010137, LOC109010516, LOC109015132, LOC109016362, LOC109016836, LOC109017083, LOC109017302, LOC109017820, LOC109021718 -> Mixed, incl. Protein of unknown function (DUF 659), and hAT family C-terminal dimerisation region
LOC108979553, LOC108980270, LOC108981313, LOC108990985, LOC108992578, LOC108995288, LOC108995794, LOC109003893, LOC109016362, LOC109017820, LOC109021718 -> Mixed, incl. hAT family C-terminal dimerisation region, and Protein of unknown function (DUF 659)
LOC108990985, LOC108992578, LOC108995794, LOC109017820, LOC109021718 -> Mixed, incl. BED zinc finger, and Endonuclease/exonuclease/phosphatase
LOC108983999, LOC108984920, LOC108992330, LOC109006736, LOC109010143, LOC109010137, LOC109010516, LOC109017302 -> Protein of unknown function (DUF 659), and hAT-like transposase, RNase-H fold
LOC108982660, LOC108990925, LOC109005614, LOC109006749, LOC109015591 -> Mixed, incl. Domain of unknown function DUF659, and BED zinc finger
LOC108984005, LOC108985904, LOC108988652, LOC108997795, LOC108997920, LOC108999185, LOC109001555, LOC109003838, LOC109003861, LOC109009401, LOC109011258, LOC109012789, LOC109019162 -> Mixed, incl. Domain of unknown function DUF659, and Transposon, En/Spm-like
LOC108985904, LOC108997795, LOC109001555, LOC109003838, LOC109011258, LOC109012789 -> Mixed, incl. Domain of unknown function DUF659, and Transposon, En/Spm-like
LOC108979113, LOC108979532, LOC108979870, LOC108980708, LOC108980944, LOC108983083, LOC108985277, LOC108985899, LOC108987705, LOC108988540, LOC108988595, LOC108989068, LOC108989551, LOC108989786, LOC108992260, LOC108995991, LOC108999711, LOC108999768, LOC109001936, LOC109004679, LOC109004787, LOC109006434, LOC109010732, LOC109013872, LOC109013921, LOC109014171, LOC109015614, LOC109015735, LOC109015875, LOC109016361, LOC109017920, LOC109020790, LOC109022155 -> Mixed, incl. Endonuclease/Exonuclease/phosphatase family, and Zinc finger, BED-type
LOC108979113, LOC108979870, LOC108980708, LOC108983083, LOC108985899, LOC108987705, LOC108988540, LOC108988595, LOC108989551, LOC108992260, LOC108995991, LOC108999711, LOC108999768, LOC109001936, LOC109004679, LOC109004787, LOC109006434, LOC109010732, LOC109013872, LOC109015875, LOC109017920, LOC109020790 -> Mixed, incl. RNA-directed DNA polymerase activity, and Endonuclease/Exonuclease/phosphatase family
LOC108979870, LOC108980708, LOC108987705, LOC108988595, LOC108995991, LOC108999711, LOC109001936, LOC109004787, LOC109006434, LOC109013872, LOC109017920, LOC109020790 -> Mixed, incl. Endonuclease/Exonuclease/phosphatase family, and RNA-directed DNA polymerase activity
LOC108979870, LOC108995991, LOC108999711, LOC109001936, LOC109006434 -> RNA-directed DNA polymerase activity, and Zinc-binding in reverse transcriptase
LOC108979113, LOC108983083, LOC108985899, LOC108988540, LOC108989551, LOC108992260, LOC108999768, LOC109004679, LOC109010732, LOC109015875 -> Mixed, incl. Reverse transcriptase domain, and Reverse transcriptase (RNA-dependent DNA polymerase)
LOC108989551, LOC108999768, LOC109004679, LOC109010732, LOC109015875 -> Mixed, incl. Reverse transcriptase/Diguanylate cyclase domain
LOC108979113, LOC108983083, LOC108985899, LOC108988540, LOC108992260 -> Reverse transcriptase (RNA-dependent DNA polymerase)
LOC108980944, LOC108985277, LOC108989786, LOC109013921, LOC109014171 -> Zinc finger, BED-type, and MuDR family transposase
LOC108979960, LOC108980030, LOC108980731, LOC108982317, LOC108983649, LOC108983675, LOC108985218, LOC108985237, LOC108985861, LOC108988427, LOC108988769, LOC108988857, LOC108990290, LOC108991432, LOC108992623, LOC108993052, LOC108994393, LOC108994684, LOC108995127, LOC108995286, LOC108995546, LOC108995932, LOC108996437, LOC108998979, LOC109000252, LOC109000583, LOC109002193, LOC109002382, LOC109002775, LOC109003732, LOC109003929, LOC109004011, LOC109004030, LOC109007648, LOC109008267, LOC109008300, LOC109008413, LOC109009024, LOC109009876, LOC109010208, LOC109011956, LOC109012741, LOC109012734, LOC109013017, LOC109013132, LOC109014936, LOC109014989, LOC109015082, LOC109015368, LOC109017676, LOC109017787, LOC109018162, LOC109018282, LOC109019557, LOC109019599, LOC109021434, LOC109021905 -> Gag-polypeptide of LTR copia-type, and Gag-polyprotein putative aspartyl protease
LOC108979960, LOC108980030, LOC108980731, LOC108982317, LOC108983649, LOC108983675, LOC108985218, LOC108985237, LOC108985861, LOC108988427, LOC108988769, LOC108988857, LOC108990290, LOC108991432, LOC108992623, LOC108994393, LOC108994684, LOC108995127, LOC108995286, LOC108995546, LOC108995932, LOC108996437, LOC108998979, LOC109000252, LOC109000583, LOC109002193, LOC109002775, LOC109003732, LOC109003929, LOC109004011, LOC109004030, LOC109007648, LOC109008267, LOC109008300, LOC109008413, LOC109009024, LOC109009876, LOC109010208, LOC109011956, LOC109012734, LOC109013017, LOC109014936, LOC109014989, LOC109015082, LOC109017676, LOC109017787, LOC109018162, LOC109018282, LOC109019557, LOC109019599, LOC109021434, LOC109021905 -> Gag-polypeptide of LTR copia-type, and Gag-polyprotein putative aspartyl protease
LOC108979960, LOC108980030, LOC108980731, LOC108985218, LOC108985861, LOC108988427, LOC108991432, LOC108992623, LOC108994684, LOC108995127, LOC108995286, LOC108995932, LOC108998979, LOC109002193, LOC109002775, LOC109004030, LOC109007648, LOC109009876, LOC109010208, LOC109011956, LOC109012734, LOC109014936, LOC109014989, LOC109015082, LOC109017676, LOC109017787, LOC109018282, LOC109019557, LOC109019599, LOC109021434 -> Gag-polypeptide of LTR copia-type, and Gag-polyprotein putative aspartyl protease
LOC108979960, LOC108985218, LOC108985861, LOC108988427, LOC108991432, LOC108992623, LOC108995127, LOC108995286, LOC108995932, LOC108998979, LOC109002775, LOC109004030, LOC109007648, LOC109009876, LOC109010208, LOC109012734, LOC109014936, LOC109014989, LOC109015082, LOC109018282, LOC109019599 -> Gag-polyprotein putative aspartyl protease, and Gag-polypeptide of LTR copia-type
LOC108985861, LOC108988427, LOC108992623, LOC108995127, LOC109002775, LOC109007648, LOC109009876, LOC109010208, LOC109012734, LOC109015082, LOC109018282, LOC109019599 -> Mixed, incl. Gag-polyprotein putative aspartyl protease, and Gag-polypeptide of LTR copia-type
LOC108988427, LOC109007648, LOC109009876, LOC109010208, LOC109012734, LOC109019599 -> LDOC1-related, and Gag-polypeptide of LTR copia-type
LOC108991432, LOC108998979, LOC109004030, LOC109014936, LOC109014989 -> Mixed, incl. Gag-polyprotein putative aspartyl protease, and Domain of unknown function (DUF4219)
LOC108980030, LOC108980731, LOC108994684, LOC109017676, LOC109019557 -> Gag-polyprotein putative aspartyl protease, and Gag-polypeptide of LTR copia-type
